Malonyl-CoA biosynthesis in Cupriavidus taiwanensis LMG 19424

Class: Lipid metabolism. Proteins placed by automatic annotation (unreviewed entries).

Sub-pathway: malonyl-CoA from acetyl-CoA
Step 1 of 1: biotin carboxylase (EC 6.3.4.14). Genes: accC (RALTA_A2647, B3R6U2)
  N(6)-biotinyl-L-lysyl-[protein] + hydrogencarbonate + ATP = N(6)-carboxybiotinyl-L-lysyl-[protein] + ADP + phosphate + H(+) [RHEA:13501]
